A KEGG organism pathway
Organism: Herminiimonas arsenicoxydans (Prokaryotes > Bacteria > Betaproteobacteria > Herminiimonas)
The steps and any description are KEGG's general ones. This genome's genes are matched to them by orthology.

[Reactions]
* D-Glucose 1-phosphate => UDP-glucose. UTP + D-Glucose 1-phosphate <=> Diphosphate + UDP-glucose (R00289, EC 2.7.7.9). Catalysed by UTP--glucose-1-phosphate uridylyltransferase: galU (HEAR1329); UTP---glucose-1-phosphate uridylyltransferase: HEAR0727.
* D-Ribulose 5-phosphate <=> D-Xylulose 5-phosphate (R01529, EC 5.1.3.1). Catalysed by ribulose-phosphate 3-epimerase: rpe (HEAR0202).

[Compounds on the reference map, across all species]
Pyruvate; 2-Oxoglutarate; UDP-glucose; D-Glucose 1-phosphate; Glycerone phosphate; Glycerol; UDP-glucuronate; D-Xylose; D-Glucuronate; D-Ribulose 5-phosphate; 2-Dehydro-3-deoxy-D-gluconate; D-Arabinose; D-Xylulose 5-phosphate; L-Arabinose; Glycolaldehyde; D-Ribulose; D-Xylulose; L-Xylulose; D-Galacturonate; Xylitol; 2,5-Dioxopentanoate; Pectate; Ribitol; D-Lyxose; D-Xylonate; L-Ribulose; D-Mannonate; L-Arabitol; D-Tagaturonate; 3-Dehydro-L-gulonate; Pectin; CDP-ribitol; L-Gulonate; D-Altronate; D-Fructuronate; D-Ribitol 5-phosphate; L-Ribulose 5-phosphate; L-Lyxose; D-Arabitol; D-Xylonolactone; Digalacturonate; L-Glyceraldehyde; D-Xylono-1,4-lactone; beta-D-Glucuronoside; L-Xylulose 5-phosphate; 2-Dehydro-3-deoxy-D-xylonate; 5-Dehydro-4-deoxy-D-glucuronate; (4S)-4,6-Dihydroxy-2,5-dioxohexanoate; (4R,5S)-4,5,6-Trihydroxy-2,3-dioxohexanoate; D-Glucuronate 1-phosphate; L-Xylonate; L-Lyxonate; 4-(4-Deoxy-alpha-D-gluc-4-enuronosyl)-D-galacturonate; L-Xylulose 1-phosphate; 3-Dehydro-L-gulonate 6-phosphate; L-Galactonate; 2-Dehydro-3-deoxy-L-galactonate; 3,6-Anhydro-alpha-L-galactopyranose; 3,6-Anhydro-L-galactonate; D-Ribulose 1-phosphate; 4-Deoxy-L-threo-hex-4-enopyranuronate

The pathway described above: Pentose and glucuronate interconversions - Herminiimonas arsenicoxydans
KEGG pathway har00040
Class: Metabolism > Carbohydrate metabolism

[Related pathways]
* Glycolysis / Gluconeogenesis; Citrate cycle (TCA cycle); Pentose phosphate pathway; Galactose metabolism; Amino sugar and nucleotide sugar metabolism; Glycerolipid metabolism; Inositol phosphate metabolism; Riboflavin metabolism
